Ethanolamine degradation in Tsukamurella sputi

Class: Amine and polyamine degradation. Proteins placed by automatic annotation (unreviewed entries).

Member: ethanolamine ammonia-lyase (EC 4.3.1.7). Genes: eutC (FK268_20935, A0A5C5RGZ7), eutB (FK268_20940, A0A5C5RHQ9)
  ethanolamine = acetaldehyde + NH4(+) [RHEA:15313]
